AGORA2 Lactonifactor longoviformis DSM 17459: Ubiquinone and other terpenoid-quinone biosynthesis
Organism: Lactonifactor longoviformis DSM 17459
15 reactions and 3 genes.
Reactions are grouped by the subsystem they have in other AGORA2 strains.

1. Chorismate pyruvate lyase (CHRPL), EC 4.1.3.40
   chorismate -> 4-hydroxybenzoate + Pyruvate  (cytoplasm)

2. Hydroxybenzoate octaprenyltransferase (HBZOPT), EC 2.5.1.39
   4-hydroxybenzoate + all-trans-Octaprenyl diphosphate -> 3-Octaprenyl-4-hydroxybenzoate + Diphosphate  (cytoplasm)

3. Octaprenyl-hydroxybenzoate decarboxylase (OPHBDC), EC 4.1.1.-
   3-Octaprenyl-4-hydroxybenzoate + H+ -> 2-Octaprenylphenol + CO2  (cytoplasm)
   Genes: BUA56_RS03375

4. 2-Octaprenylphenol hydroxylase (anaerobic) (OPHHX3)
   2-Octaprenylphenol + 2 ATP + 3 H2O + NAD+ -> 2-Octaprenyl-6-hydroxyphenol + 2 ADP + 3 H+ + NADH + 2 phosphate  (cytoplasm)

5. 2-octaprenyl-6-hydroxyphenol methylase (OHPHM), EC 2.1.1.222, 2.1.1.64
   2-Octaprenyl-6-hydroxyphenol + S-Adenosyl-L-methionine -> 2-Octaprenyl-6-methoxyphenol + S-Adenosyl-L-homocysteine + H+  (cytoplasm)

6. 2-octaprenyl-6-methoxyphenol hydroxylase (anaerobic) (OMPHHX3), EC 1.14.13.-
   2-Octaprenyl-6-methoxyphenol + 2 ATP + 3 H2O + NAD+ -> 2-Octaprenyl-6-methoxy-1,4-benzoquinol + 2 ADP + 3 H+ + NADH + 2 phosphate  (cytoplasm)

7. 2-Octaprenyl-6-methoxy-benzoquinol methylase (OMBZLM), EC 2.1.1.201
   2-Octaprenyl-6-methoxy-1,4-benzoquinol + S-Adenosyl-L-methionine -> 2-Octaprenyl-3-methyl-6-methoxy- 1,4-benzoquinol + S-Adenosyl-L-homocysteine + H+  (cytoplasm)

8. 2-Octaprenyl-3-methyl-6-methoxy-1,4-benzoquinol hydroxylase (anaerobic) (OMMBLHX3), EC 1.14.13.-
   2-Octaprenyl-3-methyl-6-methoxy- 1,4-benzoquinol + 2 ATP + 3 H2O + NAD+ -> 2-Octaprenyl-3-methyl-5-hydroxy-6-methoxy-1,4-benzoquinol + 2 ADP + 3 H+ + NADH + 2 phosphate  (cytoplasm)

9. 3-Dimethylubiquinonol 3-methyltransferase (DMQMT), EC 2.1.1.64
   2-Octaprenyl-3-methyl-5-hydroxy-6-methoxy-1,4-benzoquinol + S-Adenosyl-L-methionine -> S-Adenosyl-L-homocysteine + H+ + Ubiquinol-8  (cytoplasm)

10. S-adenosylmethione:2-demthylmenaquinone methyltransferase (menaquinone 7), reversed (AMMQT7rev), EC 2.1.1.163
   S-Adenosyl-L-homocysteine + H+ + Menaquinone 7 -> 2-Demethylmenaquinone 7 + S-Adenosyl-L-methionine  (cytoplasm)

11. 1,4-dihydroxy-2-naphthoate polyprenyltransferase (DHNAOT7), EC 2.5.1.74
   2-Demethylmenaquinone 7 + CO2 + NADH + Diphosphate -> 1,4-Dihydroxy-2-naphthoate + all-trans-Heptaprenyl diphosphate + NAD+  (cytoplasm)

12. 1,4-dihydroxy-2-naphthoate octaprenyltransferase (DHNAOT4), EC 2.5.1.74
   1,4-Dihydroxy-2-naphthoate + H+ + all-trans-Octaprenyl diphosphate -> 2-Demethylmenaquinol 8 + CO2 + Diphosphate  (cytoplasm)

13. S-adenosylmethione:2-demthylmenaquinone methyltransferase (menaquinone 8) (AMMQT8)
   2-Demethylmenaquinone 8 + S-Adenosyl-L-methionine -> S-Adenosyl-L-homocysteine + H+ + Menaquinone 8  (cytoplasm)
   Genes: BUA56_RS14660

14. 2-heptaprenyl-1,4-naphthoquinone methyltransferase (EC 2.1.1.163) (PHYQS), EC 2.1.1.-
   S-Adenosyl-L-methionine + Demethylphylloquinone <-> S-Adenosyl-L-homocysteine + H+ + phylloquinone  (cytoplasm)
   Genes: BUA56_RS14660

15. o-succinylbenzoate-CoA ligase (SUCBZL), EC 6.2.1.26
   ATP + CoA + o-Succinylbenzoate -> AMP + Diphosphate + O-Succinylbenzoyl-CoA  (cytoplasm)
   Genes: BUA56_RS20100

Genes: BUA56_RS14660, BUA56_RS03375, BUA56_RS20100